EMBL GEMs Kosakonia cowanii 888 76: Folate Metabolism
Organism: Kosakonia cowanii 888 76
9 reactions and 10 genes.
The model file names no subsystems; reactions are grouped by the subsystem or pathway that their identifiers have in BiGG, VMH, KEGG or MetaCyc, so a group may be only a fragment of its pathway.

- Glycolaldehyde + H2O + NAD+ → Glycolate + 2 H+ + NADH in the cytosol. Glycolaldehyde dehydrogenase (EC 1.2.1.21), encoded by WP_054803628.1.
- 5-Formyltetrahydrofolate + H+ → H2O + 5,10-Methenyltetrahydrofolate in the cytosol. Aminomethyltransferase (EC 2.1.2.10), encoded by WP_054803584.1.
- H2O + 5,10-Methenyltetrahydrofolate ⇌ 10-Formyltetrahydrofolate + H+ in the cytosol. Methenyltetrahydrofolate cyclohydrolase (EC 3.5.4.9), encoded by folD [WP_042717786_1].
- 10-Formyltetrahydrofolate + H2O → Formate + H+ + 5,6,7,8-Tetrahydrofolate in the cytosol. Formyltetrahydrofolate deformylase (EC 3.5.1.10), encoded by purU [WP_023478636_1].
- Glycine + NAD+ + 5,6,7,8-Tetrahydrofolate → CO2 + 5,10-Methylenetetrahydrofolate + NADH + Ammonium in the cytosol. Glycine Cleavage System (EC 2.1.2.10), encoded by gcvH [WP_023481002_1] and lpdA [WP_042711868_1] and gcvT [WP_042718311_1] and WP_076769176.1.
- 5,10-Methylenetetrahydrofolate + NADP+ ⇌ 5,10-Methenyltetrahydrofolate + NADPH in the cytosol. Methylenetetrahydrofolate dehydrogenase (NADP) (EC 1.5.1.5), encoded by folD [WP_042717786_1].
- H2O + 5,10-Methenyltetrahydrofolate → 5-Formyltetrahydrofolate + H+ in the cytosol. Tetrahydrofolate aminomethyltransferase (EC 2.1.2.10), encoded by WP_023481167.1.
- 2 H+ + 5,10-Methylenetetrahydrofolate + NADH → 5-Methyltetrahydrofolate + NAD+ in the cytosol. 5,10-methylenetetrahydrofolate reductase (NADH) (EC 1.5.1.20), encoded by WP_076768844.1.
- H+ + 5,10-Methylenetetrahydrofolate + NADH → 5-Methyltetrahydrofolate + NAD+ in the cytosol. 5,10-methylenetetrahydrofolate reductase (NADH) (EC 1.5.1.20), encoded by WP_076768844.1.

Genes: WP_054803584.1, purU, WP_054803628.1, gcvH, lpdA, gcvT, WP_076769176.1, folD, WP_076768844.1, WP_023481167.1